A KEGG organism pathway
Organism: Sediminibacterium planctonicum (Prokaryotes > Bacteria > Bacteroidota > Sediminibacterium)
Genes are placed on KEGG's reference pathway by orthology. The organism may not use every step.

Reactions:
- Hydrogen selenide => Selenophosphoric acid. ATP + Hydrogen selenide + H2O <=> AMP + Selenophosphoric acid + Orthophosphate (R03595, EC 2.7.9.3). Catalysed by selenide, water dikinase: selD (TEGAF0_21760).
- L-Selenocystathionine => Selenohomocysteine. L-Selenocystathionine + H2O <=> Selenohomocysteine + Ammonia + Pyruvate (R04941, EC 4.4.1.13). Catalysed by cysteine-S-conjugate beta-lyase: TEGAF0_17860, TEGAF0_00230.
- Selenohomocysteine => L-Selenomethionine. Selenohomocysteine + 5-Methyltetrahydropteroyltri-L-glutamate <=> L-Selenomethionine + Tetrahydropteroyltri-L-glutamate (R09365, EC 2.1.1.13). Catalysed by 5-methyltetrahydrofolate--homocysteine methyltransferase: TEGAF0_17350, TEGAF0_17340.
- L-Selenomethionine => Methaneselenol. L-Selenomethionine + H2O <=> Methaneselenol + Ammonia + 2-Oxobutanoate (R04770, EC 4.4.1.11). Catalysed by methionine-gamma-lyase: TEGAF0_26770.
- L-Selenomethionine => Selenomethionyl-tRNA(Met). ATP + L-Selenomethionine + tRNA(Met) <=> AMP + Diphosphate + Selenomethionyl-tRNA(Met) (R04773, EC 6.1.1.10). Catalysed by methionyl-tRNA synthetase: metG (TEGAF0_14030).
- Selenite => Hydrogen selenide. Hydrogen selenide + 3 NADP+ + 3 H2O <=> Selenite + 3 NADPH + 5 H+ (R03596, EC 1.8.1.9). Catalysed by thioredoxin reductase (NADPH): trxB1 (TEGAF0_05070).
- Methylselenic acid => Methaneselenol. 2 NADPH + 2 H+ + Methylselenic acid <=> 2 NADP+ + 2 H2O + Methaneselenol (R09372, EC 1.8.1.9). Catalysed by thioredoxin reductase (NADPH): trxB1.

The pathway described above: Selenocompound metabolism - Sediminibacterium planctonicum
KEGG pathway sedt00450
Class: Metabolism > Metabolism of other amino acids
